Organism: Arundinibacter roseus. Proteins placed by automatic annotation (unreviewed entries).

Sub-pathway: malonyl-CoA from acetyl-CoA
Step 1 of 1: biotin carboxylase (EC 6.3.4.14). Genes: accC (EZE20_15840, A0A4R4KAN8)
  N(6)-biotinyl-L-lysyl-[protein] + hydrogencarbonate + ATP = N(6)-carboxybiotinyl-L-lysyl-[protein] + ADP + phosphate + H(+) [RHEA:13501]
Step 1 of 1: acetyl-CoA carboxytransferase (EC 2.1.3.15). Genes: accD (EZE20_15400, A0A4R4KAH4), accA (EZE20_06475, A0A4R4KFM7)
  N(6)-carboxybiotinyl-L-lysyl-[protein] + acetyl-CoA = N(6)-biotinyl-L-lysyl-[protein] + malonyl-CoA [RHEA:54728]

Not placed at a step:
Other members. Genes: accC (EZE20_08695, A0A4R4KG61)

Pathway: malonyl-CoA biosynthesis (lipid metabolism) in Arundinibacter roseus.
